Pathway: Chloroalkane and chloroalkene degradation - Vibrio fluvialis
KEGG pathway vfl00625
Organism: Vibrio fluvialis (Prokaryotes > Bacteria > other Gammaproteobacteria > Vibrio)
Projected from a reference pathway through KEGG orthologs, so not all of it need apply to this organism.
Only part of this genome's gene assignments is listed here.
Class: Metabolism > Xenobiotics biodegradation and metabolism

Reactions
trans-3-Chloro-2-propene-1-ol => trans-3-Chloroallyl aldehyde. trans-3-Chloro-2-propene-1-ol + NAD+ <=> trans-3-Chloroallyl aldehyde + NADH + H+ (R05233, EC 1.1.1.1). Catalysed by S-(hydroxymethyl)glutathione dehydrogenase / alcohol dehydrogenase: AL536_16730; acetaldehyde dehydrogenase / alcohol dehydrogenase: AL536_10420; alcohol dehydrogenase: AL536_05295.
cis-3-Chloro-2-propene-1-ol => cis-3-Chloroallyl aldehyde. cis-3-Chloro-2-propene-1-ol + NAD+ <=> cis-3-Chloroallyl aldehyde + NADH + H+ (R05234, EC 1.1.1.1). Catalysed by S-(hydroxymethyl)glutathione dehydrogenase / alcohol dehydrogenase: AL536_16730; acetaldehyde dehydrogenase / alcohol dehydrogenase: AL536_10420; alcohol dehydrogenase: AL536_05295.
